Fatty acid elongation - Ylistrum balloti (Ballot's saucer scallop)
KEGG pathway yba00062
Organism: Ylistrum balloti (Ballot's saucer scallop) (Eukaryotes > Animals > other Protostomes > Mollusks)
Projected from a reference pathway through KEGG orthologs, so not all of it need apply to this organism.
Only part of this genome's gene assignments is listed here.
Class: Metabolism > Lipid metabolism

Fatty acid elongation in mitochondria (module M00085, complete in this genome):
(1) Acyl-CoA + Acetyl-CoA => 3-Oxoacyl-CoA. Acyl-CoA + Acetyl-CoA <=> CoA + 3-Oxoacyl-CoA (R00391, EC 2.3.1.16). Catalysed by acetyl-CoA acyltransferase 2: 132550283; acetyl-CoA acyltransferase: 132543243.
(2) 3-Oxoacyl-CoA <=> (3S)-3-Hydroxyacyl-CoA. (3S)-3-Hydroxyacyl-CoA + NAD+ <=> 3-Oxoacyl-CoA + NADH + H+ (R01778, EC 1.1.1.211, 1.1.1.35). Catalysed by 3-hydroxyacyl-CoA dehydrogenase: 132559822; enoyl-CoA hydratase / long-chain 3-hydroxyacyl-CoA dehydrogenase: 132543233.
(3) (3S)-3-Hydroxyacyl-CoA <=> trans-2,3-Dehydroacyl-CoA. (3S)-3-Hydroxyacyl-CoA <=> trans-2,3-Dehydroacyl-CoA + H2O (R02685, EC 4.2.1.17). Catalysed by enoyl-CoA hydratase: 132548728; enoyl-CoA hydratase / long-chain 3-hydroxyacyl-CoA dehydrogenase: 132543233.
(4) trans-2,3-Dehydroacyl-CoA => Acyl-CoA. Acyl-CoA + NADP+ <=> trans-2,3-Dehydroacyl-CoA + NADPH + H+ (R07162, EC 1.3.1.38). Catalysed by mitochondrial enoyl-[acyl-carrier protein] reductase / trans-2-enoyl-CoA reductase: 132556731.
(5) From the substrate of step 1: Butanoyl-CoA + Acetyl-CoA => 3-Oxohexanoyl-CoA. Acetyl-CoA + Butanoyl-CoA <=> CoA + 3-Oxohexanoyl-CoA (R01177, EC 2.3.1.16). Catalysed by acetyl-CoA acyltransferase 2: 132550283; acetyl-CoA acyltransferase: 132543243.
(6) 3-Oxohexanoyl-CoA <=> (S)-Hydroxyhexanoyl-CoA. (S)-Hydroxyhexanoyl-CoA + NAD+ <=> 3-Oxohexanoyl-CoA + NADH + H+ (R04748, EC 1.1.1.211, 1.1.1.35). Catalysed by 3-hydroxyacyl-CoA dehydrogenase: 132559822; enoyl-CoA hydratase / long-chain 3-hydroxyacyl-CoA dehydrogenase: 132543233.
(7) (S)-Hydroxyhexanoyl-CoA <=> trans-Hex-2-enoyl-CoA. (S)-Hydroxyhexanoyl-CoA <=> trans-Hex-2-enoyl-CoA + H2O (R04749, EC 4.2.1.17). Catalysed by enoyl-CoA hydratase: 132548728; enoyl-CoA hydratase / long-chain 3-hydroxyacyl-CoA dehydrogenase: 132543233.
(8) trans-Hex-2-enoyl-CoA => Hexanoyl-CoA. trans-Hex-2-enoyl-CoA + NADPH + H+ <=> Hexanoyl-CoA + NADP+ (R06985, EC 1.3.1.38). Catalysed by mitochondrial enoyl-[acyl-carrier protein] reductase / trans-2-enoyl-CoA reductase: 132556731.
(9) Hexanoyl-CoA + Acetyl-CoA => 3-Oxooctanoyl-CoA. Hexanoyl-CoA + Acetyl-CoA <=> CoA + 3-Oxooctanoyl-CoA (R04747, EC 2.3.1.16). Catalysed by acetyl-CoA acyltransferase 2: 132550283; acetyl-CoA acyltransferase: 132543243.
(10) 3-Oxooctanoyl-CoA <=> (S)-3-Hydroxyoctanoyl-CoA. (S)-3-Hydroxyoctanoyl-CoA + NAD+ <=> 3-Oxooctanoyl-CoA + NADH + H+ (R04745, EC 1.1.1.211, 1.1.1.35). Catalysed by 3-hydroxyacyl-CoA dehydrogenase: 132559822; enoyl-CoA hydratase / long-chain 3-hydroxyacyl-CoA dehydrogenase: 132543233.
(11) (S)-3-Hydroxyoctanoyl-CoA <=> trans-Oct-2-enoyl-CoA. (S)-3-Hydroxyoctanoyl-CoA <=> trans-Oct-2-enoyl-CoA + H2O (R04746, EC 4.2.1.17). Catalysed by enoyl-CoA hydratase: 132548728; enoyl-CoA hydratase / long-chain 3-hydroxyacyl-CoA dehydrogenase: 132543233.
(12) trans-Oct-2-enoyl-CoA => Octanoyl-CoA. Octanoyl-CoA + NADP+ <=> trans-Oct-2-enoyl-CoA + NADPH + H+ (R03776, EC 1.3.1.38). Catalysed by mitochondrial enoyl-[acyl-carrier protein] reductase / trans-2-enoyl-CoA reductase: 132556731.
(13) Octanoyl-CoA + Acetyl-CoA => 3-Oxodecanoyl-CoA. Octanoyl-CoA + Acetyl-CoA <=> CoA + 3-Oxodecanoyl-CoA (R03778, EC 2.3.1.16). Catalysed by acetyl-CoA acyltransferase 2: 132550283; acetyl-CoA acyltransferase: 132543243.
(14) 3-Oxodecanoyl-CoA <=> (S)-Hydroxydecanoyl-CoA. (S)-Hydroxydecanoyl-CoA + NAD+ <=> 3-Oxodecanoyl-CoA + NADH + H+ (R04743, EC 1.1.1.211, 1.1.1.35). Catalysed by 3-hydroxyacyl-CoA dehydrogenase: 132559822; enoyl-CoA hydratase / long-chain 3-hydroxyacyl-CoA dehydrogenase: 132543233.
(15) (S)-Hydroxydecanoyl-CoA <=> trans-Dec-2-enoyl-CoA. (S)-Hydroxydecanoyl-CoA <=> trans-Dec-2-enoyl-CoA + H2O (R04744, EC 4.2.1.17). Catalysed by enoyl-CoA hydratase: 132548728; enoyl-CoA hydratase / long-chain 3-hydroxyacyl-CoA dehydrogenase: 132543233.
(16) trans-Dec-2-enoyl-CoA => Decanoyl-CoA. Decanoyl-CoA + NADP+ <=> trans-Dec-2-enoyl-CoA + NADPH + H+ (R04753, EC 1.3.1.38). Catalysed by mitochondrial enoyl-[acyl-carrier protein] reductase / trans-2-enoyl-CoA reductase: 132556731.
(17) Decanoyl-CoA + Acetyl-CoA => 3-Oxododecanoyl-CoA. Decanoyl-CoA + Acetyl-CoA <=> CoA + 3-Oxododecanoyl-CoA (R04742, EC 2.3.1.16). Catalysed by acetyl-CoA acyltransferase 2: 132550283; acetyl-CoA acyltransferase: 132543243.
(18) 3-Oxododecanoyl-CoA <=> (S)-3-Hydroxydodecanoyl-CoA. (S)-3-Hydroxydodecanoyl-CoA + NAD+ <=> 3-Oxododecanoyl-CoA + NADH + H+ (R04741, EC 1.1.1.211, 1.1.1.35). Catalysed by 3-hydroxyacyl-CoA dehydrogenase: 132559822; enoyl-CoA hydratase / long-chain 3-hydroxyacyl-CoA dehydrogenase: 132543233.
(19) (S)-3-Hydroxydodecanoyl-CoA <=> 2-trans-Dodecenoyl-CoA. (S)-3-Hydroxydodecanoyl-CoA <=> 2-trans-Dodecenoyl-CoA + H2O (R04170, EC 4.2.1.17). Catalysed by enoyl-CoA hydratase: 132548728; enoyl-CoA hydratase / long-chain 3-hydroxyacyl-CoA dehydrogenase: 132543233.
(20) 2-trans-Dodecenoyl-CoA => Lauroyl-CoA. Lauroyl-CoA + NADP+ <=> 2-trans-Dodecenoyl-CoA + NADPH + H+ (R03856, EC 1.3.1.38). Catalysed by mitochondrial enoyl-[acyl-carrier protein] reductase / trans-2-enoyl-CoA reductase: 132556731.
(21) Lauroyl-CoA + Acetyl-CoA => 3-Oxotetradecanoyl-CoA. Lauroyl-CoA + Acetyl-CoA <=> CoA + 3-Oxotetradecanoyl-CoA (R03858, EC 2.3.1.16). Catalysed by acetyl-CoA acyltransferase 2: 132550283; acetyl-CoA acyltransferase: 132543243.
(22) 3-Oxotetradecanoyl-CoA <=> (S)-3-Hydroxytetradecanoyl-CoA. (S)-3-Hydroxytetradecanoyl-CoA + NAD+ <=> 3-Oxotetradecanoyl-CoA + NADH (R04739, EC 1.1.1.211, 1.1.1.35). Catalysed by 3-hydroxyacyl-CoA dehydrogenase: 132559822; enoyl-CoA hydratase / long-chain 3-hydroxyacyl-CoA dehydrogenase: 132543233.
(23) (S)-3-Hydroxytetradecanoyl-CoA <=> trans-Tetradec-2-enoyl-CoA. (S)-3-Hydroxytetradecanoyl-CoA <=> trans-Tetradec-2-enoyl-CoA + H2O (R04740, EC 4.2.1.17). Catalysed by enoyl-CoA hydratase: 132548728; enoyl-CoA hydratase / long-chain 3-hydroxyacyl-CoA dehydrogenase: 132543233.
(24) trans-Tetradec-2-enoyl-CoA => Tetradecanoyl-CoA. Tetradecanoyl-CoA + NADP+ <=> trans-Tetradec-2-enoyl-CoA + NADPH + H+ (R03989, EC 1.3.1.38). Catalysed by mitochondrial enoyl-[acyl-carrier protein] reductase / trans-2-enoyl-CoA reductase: 132556731.
(25) Tetradecanoyl-CoA + Acetyl-CoA => 3-Oxopalmitoyl-CoA. Tetradecanoyl-CoA + Acetyl-CoA <=> CoA + 3-Oxopalmitoyl-CoA (R03991, EC 2.3.1.16). Catalysed by acetyl-CoA acyltransferase 2: 132550283; acetyl-CoA acyltransferase: 132543243.
(26) 3-Oxopalmitoyl-CoA <=> (S)-3-Hydroxyhexadecanoyl-CoA. (S)-3-Hydroxyhexadecanoyl-CoA + NAD+ <=> 3-Oxopalmitoyl-CoA + NADH + H+ (R04737, EC 1.1.1.211, 1.1.1.35). Catalysed by 3-hydroxyacyl-CoA dehydrogenase: 132559822; enoyl-CoA hydratase / long-chain 3-hydroxyacyl-CoA dehydrogenase: 132543233.
(27) (S)-3-Hydroxyhexadecanoyl-CoA <=> trans-Hexadec-2-enoyl-CoA. (S)-3-Hydroxyhexadecanoyl-CoA <=> trans-Hexadec-2-enoyl-CoA + H2O (R04738, EC 4.2.1.17). Catalysed by enoyl-CoA hydratase: 132548728; enoyl-CoA hydratase / long-chain 3-hydroxyacyl-CoA dehydrogenase: 132543233.
(28) trans-Hexadec-2-enoyl-CoA => Palmitoyl-CoA. Palmitoyl-CoA + NADP+ <=> trans-Hexadec-2-enoyl-CoA + NADPH + H+ (R01278, EC 1.3.1.38). Catalysed by mitochondrial enoyl-[acyl-carrier protein] reductase / trans-2-enoyl-CoA reductase: 132556731.

Further reactions:
  Palmitoyl-CoA => Hexadecanoic acid. Palmitoyl-CoA + H2O <=> CoA + Hexadecanoic acid (R01274, EC 3.1.2.2). Catalysed by acyl-coenzyme A thioesterase 1/2/4: 132560903.
  Malonyl-CoA + Very-long-chain acyl-CoA => Very-long-chain 3-oxoacyl-CoA. Very-long-chain acyl-CoA + Malonyl-CoA <=> Very-long-chain 3-oxoacyl-CoA + CO2 + CoA (R10825, EC 2.3.1.199). Catalysed by elongation of very long chain fatty acids protein 2: 132561379; elongation of very long chain fatty acids protein 5: 132551289.
  Very-long-chain 3-oxoacyl-CoA => Very-long-chain (3R)-3-hydroxyacyl-CoA. Very-long-chain (3R)-3-hydroxyacyl-CoA + NADP+ <=> Very-long-chain 3-oxoacyl-CoA + NADPH + H+ (R10826, EC 1.1.1.330). Catalysed by 17beta-estradiol 17-dehydrogenase / very-long-chain 3-oxoacyl-CoA reductase: 132554761.
  Very-long-chain (3R)-3-hydroxyacyl-CoA => Very-long-chain trans-2,3-dehydroacyl-CoA. Very-long-chain (3R)-3-hydroxyacyl-CoA <=> Very-long-chain trans-2,3-dehydroacyl-CoA + H2O (R10827, EC 4.2.1.134). Catalysed by very-long-chain (3R)-3-hydroxyacyl-CoA dehydratase: 132548309.
  Very-long-chain trans-2,3-dehydroacyl-CoA => Long-chain acyl-CoA. Very-long-chain acyl-CoA + NADP+ <=> Very-long-chain trans-2,3-dehydroacyl-CoA + NADPH + H+ (R10828, EC 1.3.1.93). Catalysed by very-long-chain enoyl-CoA reductase: 132556001.
  Long-chain acyl-CoA => Long-chain fatty acid. Long-chain acyl-CoA + H2O <=> Long-chain fatty acid + CoA (R09450, EC 3.1.2.2). Catalysed by acyl-coenzyme A thioesterase 1/2/4: 132560903.

Modules complete in this genome:
  Fatty acid elongation in endoplasmic reticulum (M00415)
  Fatty acid elongation in mitochondria (M00085)
